# Butanoate metabolism - Usitatibacter rugosus
KEGG pathway uru00650
Organism: Usitatibacter rugosus (Prokaryotes > Bacteria > Betaproteobacteria > Usitatibacter)
Genes are placed on KEGG's reference pathway by orthology. The organism may not use every step.
Class: Metabolism > Carbohydrate metabolism

[Ketone body biosynthesis, acetyl-CoA => acetoacetate/3-hydroxybutyrate/acetone (module M00088, partly present)]
1. Acetyl-CoA <=> Acetoacetyl-CoA. 2 Acetyl-CoA <=> CoA + Acetoacetyl-CoA (R00238, EC 2.3.1.16, 2.3.1.9). Catalysed by acetyl-CoA C-acetyltransferase: fadI (DSM104443_00103), fadA_1 (DSM104443_00126), pcaF (DSM104443_00749), thlA (DSM104443_01926).
2. Acetoacetyl-CoA + Acetyl-CoA => (S)-3-Hydroxy-3-methylglutaryl-CoA. Reaction R01978. No gene is listed for this step.
3. (S)-3-Hydroxy-3-methylglutaryl-CoA => Acetoacetate + Acetyl-CoA. (S)-3-Hydroxy-3-methylglutaryl-CoA <=> Acetyl-CoA + Acetoacetate (R01360, EC 4.1.3.4). Catalysed by hydroxymethylglutaryl-CoA lyase: yngG_1 (DSM104443_00578), yngG_2 (DSM104443_00879), yngG_3 (DSM104443_04251).
4. Acetoacetate <=> (R)-3-Hydroxybutanoate. (R)-3-Hydroxybutanoate + NAD+ <=> Acetoacetate + NADH + H+ (R01361, EC 1.1.1.30). Catalysed by 3-hydroxybutyrate dehydrogenase: bdhA (DSM104443_01052).
5. From the product of step 3: Acetoacetate => Acetone. Reaction R01366. No gene is listed for this step.

[Further reactions]
  Succinate semialdehyde => Succinate. Succinate semialdehyde + NAD+ + H2O <=> Succinate + NADH + H+ (R00713, EC 1.2.1.16). Catalysed by succinate-semialdehyde dehydrogenase / glutarate-semialdehyde dehydrogenase: araE (DSM104443_03360), davD (DSM104443_03457).
  Succinate semialdehyde => Succinate. Succinate semialdehyde + NADP+ + H2O <=> Succinate + NADPH + H+ (R00714, EC 1.2.1.16, 1.2.1.79). Catalysed by succinate-semialdehyde dehydrogenase / glutarate-semialdehyde dehydrogenase: araE, davD.
  Acetoacetate => Acetoacetyl-CoA. ATP + Acetoacetate + CoA <=> AMP + Diphosphate + Acetoacetyl-CoA (R01357, EC 6.2.1.16). Catalysed by acetoacetyl-CoA synthetase: acsA_1 (DSM104443_01054).
  Succinate <=> Fumarate. Quinone + Succinate <=> Hydroquinone + Fumarate (R02164, EC 1.3.5.1). Catalysed by succinate dehydrogenase flavoprotein subunit: sdhA (DSM104443_01842); succinate dehydrogenase iron-sulfur subunit: sdhB (DSM104443_01843); succinate dehydrogenase cytochrome b subunit: sdhC (DSM104443_01840); succinate dehydrogenase membrane anchor subunit: sdhD (DSM104443_01841); succinate dehydrogenase flavoprotein subunit: frdA (DSM104443_03884); succinate dehydrogenase iron-sulfur subunit: frdB (DSM104443_03896); succinate dehydrogenase subunit C: DSM104443_03895; succinate dehydrogenase subunit D: DSM104443_03894.
  (R)-Malate <=> Pyruvate. (R)-Malate + NAD+ <=> Pyruvate + CO2 + NADH + H+ (R00215, EC 1.1.1.83). Catalysed by tartrate dehydrogenase/decarboxylase / D-malate dehydrogenase: ttuC' (DSM104443_02997), dmlA (DSM104443_03444).
  Pyruvate => (S)-2-Acetolactate. (S)-2-Acetolactate + CO2 <=> 2 Pyruvate (R00226, EC 2.2.1.6). Catalysed by acetolactate synthase I/II/III large subunit: ilvI (DSM104443_01325), alsS (DSM104443_02034), ilvG_2 (DSM104443_03301); acetolactate synthase I/III small subunit: ilvH (DSM104443_01326).
  Pyruvate => Acetyl-CoA. 2 Reduced ferredoxin + Acetyl-CoA + CO2 + 2 H+ <=> 2 Oxidized ferredoxin + Pyruvate + CoA (R01196, EC 1.2.7.11). Catalysed by 2-oxoglutarate/2-oxoacid ferredoxin oxidoreductase subunit alpha: korA (DSM104443_02012); 2-oxoglutarate/2-oxoacid ferredoxin oxidoreductase subunit beta: DSM104443_02013.
  Crotonoyl-CoA <=> (S)-3-Hydroxybutanoyl-CoA. (S)-3-Hydroxybutanoyl-CoA <=> Crotonoyl-CoA + H2O (R03026, EC 4.2.1.150, 4.2.1.17). Catalysed by short-chain-enoyl-CoA hydratase: DSM104443_02400, DSM104443_03162; 3-hydroxyacyl-CoA dehydrogenase / enoyl-CoA hydratase / 3-hydroxybutyryl-CoA epimerase: fadJ (DSM104443_00751).
  (S)-3-Hydroxybutanoyl-CoA <=> Acetoacetyl-CoA. (S)-3-Hydroxybutanoyl-CoA + NAD+ <=> Acetoacetyl-CoA + NADH + H+ (R01975, EC 1.1.1.35). Catalysed by 3-hydroxyacyl-CoA dehydrogenase / enoyl-CoA hydratase / 3-hydroxybutyryl-CoA epimerase: fadJ; 3-hydroxyacyl-CoA dehydrogenase: fadB_1 (DSM104443_00127), fadN (DSM104443_00762).
  (S)-3-Hydroxybutanoyl-CoA <=> (R)-3-Hydroxybutanoyl-CoA (R03276, EC 5.1.2.3). Catalysed by 3-hydroxyacyl-CoA dehydrogenase / enoyl-CoA hydratase / 3-hydroxybutyryl-CoA epimerase: fadJ.
  (R)-3-Hydroxybutanoyl-CoA <=> Acetoacetyl-CoA. (R)-3-Hydroxybutanoyl-CoA + NADP+ <=> Acetoacetyl-CoA + NADPH + H+ (R01977, EC 1.1.1.36). Catalysed by acetoacetyl-CoA reductase: phaB_1 (DSM104443_02569), phaB_2 (DSM104443_02570).
  (R)-3-Hydroxybutanoyl-CoA <=> Poly-beta-hydroxybutyrate. n (R)-3-Hydroxybutanoyl-CoA <=> Poly-beta-hydroxybutyrate + n CoA (R04254, EC 2.3.1.304). Catalysed by poly[(R)-3-hydroxyalkanoate] polymerase subunit PhaC: phaC_1 (DSM104443_02037), phaC_2 (DSM104443_02571); poly[(R)-3-hydroxyalkanoate] polymerase subunit PhaE: DSM104443_02036.
  Poly-beta-hydroxybutyrate <=> (R)-3-((R)-3-Hydroxybutanoyloxy)butanoate. Poly-beta-hydroxybutyrate + H2O <=> Poly[(R)-3-hydroxybutanoate]x + (R)-3-((R)-3-Hydroxybutanoyloxy)butanoate (R05118, EC 3.1.1.75). Catalysed by poly(3-hydroxybutyrate) depolymerase: DSM104443_02898.
  (R)-3-((R)-3-Hydroxybutanoyloxy)butanoate <=> (R)-3-Hydroxybutanoate. (R)-3-((R)-3-Hydroxybutanoyloxy)butanoate + H2O <=> 2 (R)-3-Hydroxybutanoate (R00048, EC 3.1.1.22). Catalysed by hydroxybutyrate-dimer hydrolase: DSM104443_03848.
  4-Hydroxybutanoic acid <=> Succinate semialdehyde. 4-Hydroxybutanoic acid + NAD+ <=> Succinate semialdehyde + NADH + H+ (R01644, EC 1.1.1.61). Catalysed by 4-hydroxybutyrate dehydrogenase: dhaT_2 (DSM104443_03117).
  2-Hydroxyglutarate <=> 2-Hydroxyglutaryl-CoA. Acetyl-CoA + 2-Hydroxyglutarate <=> Acetate + 2-Hydroxyglutaryl-CoA (R04000, EC 2.8.3.12). Catalysed by glutaconate CoA-transferase, subunit A: catI (DSM104443_02520); glutaconate CoA-transferase, subunit B: catJ (DSM104443_02521).
